MapMan bin: Vesicle trafficking > post-Golgi trafficking > vesicle tethering > TRAPP-II complex-specific components > plant-specific component TRIPP
Species: Tripterygium wilfordii
Database: MapMan bin assignment (PLAZA 5.0)
Identifier: 22.3.4.6.5
Parent bin: Vesicle trafficking > post-Golgi trafficking > vesicle tethering > TRAPP-II complex-specific components

Genes assigned to this bin (1):
- TWI36G0714
